Phosphotransferase system (PTS) - Martelella sp. AD-3
KEGG pathway maad02060
Organism: Martelella sp. AD-3 (Prokaryotes > Bacteria > Alphaproteobacteria > Martelella)
Projected from a reference pathway through KEGG orthologs, so not all of it need apply to this organism.
Class: Environmental Information Processing > Membrane transport

## Interactions and regulation (reference wiring, genes placed by orthology)
  Key: -> activation, -| inhibition, => induced expression, =| repressed expression, --- binding, -+- dissociation, ..> indirect effect, -/- lost interaction, ... state change.
  AZF01_07430 [ptsI] -> AZF01_19580 [ptsH] (phosphorylation)
  AZF01_19580 [ptsH] -> AZF01_19585 [manXa]; the complex of AZF01_07445 [gatC] + AZF01_07440 [gatA] (phosphorylation)
  AZF01_19585 [manXa] is linked to D-Mannose 6-phosphate (relation type not given)
  The complex of AZF01_07445 [gatC] + AZF01_07440 [gatA] is linked to Galactitol 1-phosphate (relation type not given)
  D-Mannose is linked to AZF01_19585 [manXa] (relation type not given)
  Nitrogen is linked to AZF01_12760 [ptsN] (relation type not given)
  Galactitol is linked to the complex of AZF01_07445 [gatC] + AZF01_07440 [gatA] (relation type not given)

## Genes
  AZF01_07430: hypothetical protein [K08483; EC 2.7.3.9]
  AZF01_19580: serine kinase [K02784]
  AZF01_19585: PTS fructose transporter subunit IIA [K02793; EC 2.7.1.191]
  AZF01_07440: hypothetical protein [K02773; EC 2.7.1.200]
  AZF01_07445: DNA mismatch repair protein MutT [K02775]
  AZF01_00130: peptidase [K08484; EC 2.7.3.9]
  AZF01_12760: transcriptional regulator [K02806; EC 2.7.1.-]
